Coenzyme A biosynthesis in Micromonospora chersina

Class: Cofactor biosynthesis. Proteins placed by automatic annotation (unreviewed entries).

Sub-pathway: CoA from (R)-pantothenate
Step 1 of 5: pantothenate kinase (EC 2.7.1.33). Genes: coaX (GA0070603_4367, A0A1C6VL35)
  (R)-pantothenate + ATP = (R)-4'-phosphopantothenate + ADP + H(+) [RHEA:16373]
Step 3 of 5: phosphopantothenoylcysteine decarboxylase (EC 4.1.1.36); phosphopantothenate--cysteine ligase (CTP) (EC 6.3.2.5). Genes: coaBC (GA0070603_1694, A0A1C6UJ63)
  N-[(R)-4-phosphopantothenoyl]-L-cysteine + H(+) = (R)-4'-phosphopantetheine + CO2 [RHEA:16793]
  (R)-4'-phosphopantothenate + L-cysteine + CTP = N-[(R)-4-phosphopantothenoyl]-L-cysteine + CMP + diphosphate + H(+) [RHEA:19397]
Step 4 of 5: pantetheine-phosphate adenylyltransferase (EC 2.7.7.3). Genes: coaD (GA0070603_1272, A0A1C6UCS8), coaD (GA0070603_2648, A0A1C6UWZ6)
  (R)-4'-phosphopantetheine + ATP + H(+) = 3'-dephospho-CoA + diphosphate [RHEA:19801]
Step 5 of 5: dephospho-CoA kinase (EC 2.7.1.24). Genes: coaE (GA0070603_5878, A0A1C6VZI8)
  3'-dephospho-CoA + ATP = ADP + CoA + H(+) [RHEA:18245]
